Organism: Caulobacter henricii. Proteins placed by automatic annotation (unreviewed entries).

Sub-pathway: IMP from 5-formamido-1-(5-phospho-D-ribosyl)imidazole-4-carboxamide
Step 1 of 1: IMP cyclohydrolase (EC 3.5.4.10); phosphoribosylaminoimidazolecarboxamide formyltransferase (EC 2.1.2.3). Genes: purH (AQ619_16645, A0A0P0P2W2)
  IMP + H2O = 5-formamido-1-(5-phospho-D-ribosyl)imidazole-4-carboxamide [RHEA:18445]
  (6R)-10-formyltetrahydrofolate + 5-amino-1-(5-phospho-beta-D-ribosyl)imidazole-4-carboxamide = 5-formamido-1-(5-phospho-D-ribosyl)imidazole-4-carboxamide + (6S)-5,6,7,8-tetrahydrofolate [RHEA:22192]

Sub-pathway: N(1)-(5-phospho-D-ribosyl)glycinamide from 5-phospho-alpha-D-ribose 1-diphosphate
Step 1 of 2: amidophosphoribosyltransferase (EC 2.4.2.14). Genes: purF (AQ619_08105, A0A0P0NZC9)
  5-phospho-beta-D-ribosylamine + L-glutamate + diphosphate = 5-phospho-alpha-D-ribose 1-diphosphate + L-glutamine + H2O [RHEA:14905]
Step 2 of 2: phosphoribosylamine--glycine ligase (EC 6.3.4.13). Genes: purD (AQ619_15835, A0A0P0P2B4)
  5-phospho-beta-D-ribosylamine + glycine + ATP = N(1)-(5-phospho-beta-D-ribosyl)glycinamide + ADP + phosphate + H(+) [RHEA:17453]

Sub-pathway: N(2)-formyl-N(1)-(5-phospho-D-ribosyl)glycinamide from N(1)-(5-phospho-D-ribosyl)glycinamide (10-formyl THF route)
Step 1 of 1: phosphoribosylglycinamide formyltransferase 1 (EC 2.1.2.2). Genes: purN (AQ619_08290, A0A0N7JI56)
  N(1)-(5-phospho-beta-D-ribosyl)glycinamide + (6R)-10-formyltetrahydrofolate = N(2)-formyl-N(1)-(5-phospho-beta-D-ribosyl)glycinamide + (6S)-5,6,7,8-tetrahydrofolate + H(+) [RHEA:15053]

Sub-pathway: 5-amino-1-(5-phospho-D-ribosyl)imidazole from N(2)-formyl-N(1)-(5-phospho-D-ribosyl)glycinamide
Step 1 of 2: phosphoribosylformylglycinamidine synthase (EC 6.3.5.3). Genes: purS (AQ619_05375, A0A0P0NXL9), purL (AQ619_05330, A0A0P0NXP6)
  N(2)-formyl-N(1)-(5-phospho-beta-D-ribosyl)glycinamide + L-glutamine + ATP + H2O = 2-formamido-N(1)-(5-O-phospho-beta-D-ribosyl)acetamidine + L-glutamate + ADP + phosphate + H(+) [RHEA:17129]
Step 1 of 2: phosphoribosylformylglycinamidine synthase (EC 6.3.5.3); glutaminase (EC 3.5.1.2). Genes: purQ (AQ619_05350, A0A0P0NXM9)
  N(2)-formyl-N(1)-(5-phospho-beta-D-ribosyl)glycinamide + L-glutamine + ATP + H2O = 2-formamido-N(1)-(5-O-phospho-beta-D-ribosyl)acetamidine + L-glutamate + ADP + phosphate + H(+) [RHEA:17129]
  L-glutamine + H2O = L-glutamate + NH4(+) [RHEA:15889]
Step 2 of 2: phosphoribosylformylglycinamidine cyclo-ligase (EC 6.3.3.1). Genes: purM (AQ619_08295, A0A0P0NYZ0)
  2-formamido-N(1)-(5-O-phospho-beta-D-ribosyl)acetamidine + ATP = 5-amino-1-(5-phospho-beta-D-ribosyl)imidazole + ADP + phosphate + H(+) [RHEA:23032]

Sub-pathway: 5-amino-1-(5-phospho-D-ribosyl)imidazole-4-carboxylate from 5-amino-1-(5-phospho-D-ribosyl)imidazole (N5-CAIR route)
Step 1 of 2: 5-(carboxyamino)imidazole ribonucleotide synthase (EC 6.3.4.18). Genes: purK (AQ619_15350, A0A0P0P232)
  5-amino-1-(5-phospho-beta-D-ribosyl)imidazole + hydrogencarbonate + ATP = 5-carboxyamino-1-(5-phospho-D-ribosyl)imidazole + ADP + phosphate + 2 H(+) [RHEA:19317]
Step 2 of 2: 5-(carboxyamino)imidazole ribonucleotide mutase (EC 5.4.99.18). Genes: purE (AQ619_15345, A0A0P0P241)
  5-carboxyamino-1-(5-phospho-D-ribosyl)imidazole + H(+) = 5-amino-1-(5-phospho-D-ribosyl)imidazole-4-carboxylate [RHEA:13193]

Sub-pathway: 5-amino-1-(5-phospho-D-ribosyl)imidazole-4-carboxamide from 5-amino-1-(5-phospho-D-ribosyl)imidazole-4-carboxylate
Step 1 of 2: phosphoribosylaminoimidazolesuccinocarboxamide synthase (EC 6.3.2.6). Genes: purC (AQ619_05380, A0A0P0NXQ4)
  5-amino-1-(5-phospho-D-ribosyl)imidazole-4-carboxylate + L-aspartate + ATP = (2S)-2-[5-amino-1-(5-phospho-beta-D-ribosyl)imidazole-4-carboxamido]succinate + ADP + phosphate + 2 H(+) [RHEA:22628]
Step 2 of 2: adenylosuccinate lyase (EC 4.3.2.2). Genes: AQ619_05405 (A0A0P0NXL0)
  (2S)-2-[5-amino-1-(5-phospho-beta-D-ribosyl)imidazole-4-carboxamido]succinate = 5-amino-1-(5-phospho-beta-D-ribosyl)imidazole-4-carboxamide + fumarate [RHEA:23920]
  N(6)-(1,2-dicarboxyethyl)-AMP = fumarate + AMP [RHEA:16853]

Sub-pathway: formate from 10-formyl-5,6,7,8-tetrahydrofolate
Step 1 of 1: formyltetrahydrofolate deformylase (EC 3.5.1.10). Genes: purU (AQ619_17320, A0A0N7JI21)
  (6R)-10-formyltetrahydrofolate + H2O = (6S)-5,6,7,8-tetrahydrofolate + formate + H(+) [RHEA:19833]

Pathway: IMP biosynthesis via de novo pathway (purine metabolism) in Caulobacter henricii.
